Pyridoxine 5'-phosphate biosynthesis in Acidithiobacillus ferridurans

Class: Cofactor biosynthesis. Proteins placed by automatic annotation (unreviewed entries).

Sub-pathway: pyridoxine 5'-phosphate from D-erythrose 4-phosphate
Step 3 of 5: phosphoserine transaminase (EC 2.6.1.52). Genes: serC (AFERRID_21170, A0A2Z6IKA7)
  4-(phosphooxy)-L-threonine + 2-oxoglutarate = (R)-3-hydroxy-2-oxo-4-phosphooxybutanoate + L-glutamate [RHEA:16573]
  O-phospho-L-serine + 2-oxoglutarate = 3-phosphooxypyruvate + L-glutamate [RHEA:14329]
Step 4 of 5: 4-hydroxythreonine-4-phosphate dehydrogenase (EC 1.1.1.262). Genes: pdxA (AFERRID_12450, A0A2Z6IK11)
  4-(phosphooxy)-L-threonine + NAD(+) = 3-amino-2-oxopropyl phosphate + CO2 + NADH [RHEA:32275]
Step 5 of 5: pyridoxine 5'-phosphate synthase (EC 2.6.99.2). Genes: pdxJ (AFERRID_22310, A0A2Z6INP7)
  3-amino-2-oxopropyl phosphate + 1-deoxy-D-xylulose 5-phosphate = pyridoxine 5'-phosphate + phosphate + 2 H2O + H(+) [RHEA:15265]
